Organism: Peterkaempfera bronchialis DSM 106435, genome GCF_003258605.2 (Actinomycetota); 8 of 12 orthologous groups of one pathway present.

- ModA, ABC-type molybdate transport system, periplasmic component (COG0725): C7M71_RS27025 (WP_229758944.1, 281 aa)
- MoaA, GTP 3',8-cyclase MoaA (COG2896; EC 4.1.99.22): C7M71_RS24185 (WP_111490357.1, 332 aa)
- MoaC, Molybdenum cofactor biosynthesis enzyme MoaC (COG0315; EC 4.6.1.17): C7M71_RS18525 (WP_111490469.1, 145 aa)
- MoaE, Molybdopterin synthase catalytic subunit MoaE (COG0314; EC 2.8.1.12): C7M71_RS20010 (WP_111492703.1, 144 aa)
- MoaD, Molybdopterin synthase sulfur carrier subunit MoaD (COG1977; EC 2.8.1.12): C7M71_RS10100 (WP_111493096.1, 92 aa), C7M71_RS12935 (WP_111493431.1, 92 aa)
- ThiF, Molybdopterin biosynthesis adenylyltransferase (COG0476; EC 2.7.7.80): C7M71_RS19875 (WP_111493293.1, 392 aa)
- MoeA, Molybdopterin Mo-transferase (COG0303; EC 2.10.1.1): C7M71_RS15225 (WP_229758739.1, 440 aa), C7M71_RS18520 (WP_111490443.1, 476 aa)
- MoaB, Molybdopterin adenylyltransferase MoaB/MogA (COG0521; EC 2.7.7.75): C7M71_RS18530 (WP_229758795.1, 192 aa)
Not found in this genome: ModB (COG4149), ModC (COG4148), MobA (COG0746), MobB (COG1763)

Pathway or system: Molybdopterin biosynthesis.
